AMP biosynthesis via de novo pathway in Pontimonas salivibrio

Class: Purine metabolism. Proteins placed by automatic annotation (unreviewed entries).

Sub-pathway: AMP from IMP
Step 1 of 2: adenylosuccinate synthase (EC 6.3.4.4). Genes: purA (C3B54_1194, A0A2L2BN61)
  IMP + L-aspartate + GTP = N(6)-(1,2-dicarboxyethyl)-AMP + GDP + phosphate + 2 H(+) [RHEA:15753]
